MapMan bin: Protein homeostasis > autophagy > initiation complex > accessory component ATG13
Species: Physcomitrium patens
Database: MapMan bin assignment (PLAZA 5.0)
Identifier: 19.3.1.2
Parent bin: Protein homeostasis > autophagy > initiation complex

Genes assigned to this bin (3):
- Pp3c1_24111
- Pp3c1_24110
- LOC112294368 (autophagy-related protein 13b)
